Organism: Anaerobranca gottschalkii DSM 13577. Proteins placed by automatic annotation (unreviewed entries).

Sub-pathway: prephenate from chorismate
Step 1 of 1: chorismate mutase (EC 5.4.99.5). Genes: SAMN03080614_1002141 (A0A1H9YDM9)
  chorismate = prephenate [RHEA:13897]

Pathway: prephenate biosynthesis (metabolic intermediate biosynthesis) in Anaerobranca gottschalkii DSM 13577.
